Photosynthesis > photophosphorylation > photosystem II > PS-II complex > component PsbW
Oryza sativa ssp. indica, MapMan bin assignment (PLAZA 5.0)

Identifier: 1.1.1.2.11
Parent bin: Photosynthesis > photophosphorylation > photosystem II > PS-II complex

Genes assigned to this bin (1):
- OsR498G0102077400.01
